7,8-dihydroneopterin triphosphate biosynthesis in Nocardia neocaledoniensis

Class: Cofactor biosynthesis. Proteins placed by automatic annotation (unreviewed entries).

Sub-pathway: 7,8-dihydroneopterin triphosphate from GTP
Step 1 of 1: GTP cyclohydrolase I (EC 3.5.4.16). Genes: folE (DFR69_11876, A0A317N2V7)
  GTP + H2O = 7,8-dihydroneopterin 3'-triphosphate + formate + H(+) [RHEA:17473]
